Pathway: Folate transport and metabolism - Tsukamurella pulmonis
KEGG pathway tpul04981
Organism: Tsukamurella pulmonis (Prokaryotes > Bacteria > Actinomycetota > Tsukamurella)
Projected from a reference pathway through KEGG orthologs, so not all of it need apply to this organism.
Class: Organismal Systems > Digestive system

Genes:
TPB0596_09750: 5-formyltetrahydrofolate cyclo-ligase [K01934; EC 6.3.3.2]
TPB0596_28270: dihydrofolate reductase [K00287; EC 1.5.1.3]
glyA (TPB0596_35790): serine hydroxymethyltransferase [K00600; EC 2.1.2.1]
thyA (TPB0596_28280): thymidylate synthase [K00560; EC 2.1.1.45]
metH (TPB0596_24410): methionine synthase [K00548; EC 2.1.1.13]
